Borreliella burgdorferi K64

Carbohydrate-active enzymes of this genome, by CAZy family (locus or protein name [GenBank protein]).
Taxonomy ID: 139
Lineage: cellular organisms; Bacteria; Pseudomonadati; Spirochaetota; Spirochaetia; Spirochaetales; Borreliaceae; Borreliella
Glycoside Hydrolases (GH) in 9 proteins; GlycosylTransferases (GT) in 8 proteins; Carbohydrate Esterases (CE) in 1 proteins; Carbohydrate-Binding Modules (CBM) in 3 proteins

GH3 (2): FIT22_00624 (BglX) [CAP3189037.1]; FIT22_00002 [CAP3154871.1]
GH23 (1): FIT22_00258 (MltE) [CAP3167940.1]
GH63 (1): FIT22_00375 (TreA) [CAP3175357.1]
GH77 (1): FIT22_00162 [CAP3163296.1]
GH170 (1): FIT22_01478 [CAP3233850.1]
GHnc (3): FIT22_00528 [CAP3183884.1]; FIT22_00716 (MltG) [CAP3194580.1]; FIT22_00742 (RlpA) [CAP3196034.1]
GT2 (2): FIT22_00572 (WcaA) [CAP3186390.1]; FIT22_00190 (LapB) [CAP3164872.1]
GT4 (1): FIT22_00452 (RfaB) [CAP3179137.1]
GT28 (1): FIT22_00774 (MurG) [CAP3197711.1]
GT51 (1): FIT22_00739 (MrcA) [CAP3195844.1]
GT119 (2): FIT22_00726 (RodA) [CAP3195043.1]; FIT22_00301 (FtsW) [CAP3170795.1]
GTnc (1): FIT22_00671 [CAP3191718.1]
CE9 (1): FIT22_00147 (NagA) [CAP3162586.1]
CBM50 (1): FIT22_00769 (NlpD) [CAP3197402.1]
CBM50+CBM50 (1): FIT22_00261 (LysM) [CAP3168038.1]
CBM50+CBM50+CBM50+CBM50+CBM50 (1): FIT22_00630 (LysM) [CAP3189436.1]